Vreelandella titanicae GPM3
===========================

Carbohydrate-active enzymes of this genome, by CAZy family (locus or protein name [GenBank protein]).
Taxonomy ID: 664683
Lineage: cellular organisms; Bacteria; Pseudomonadati; Pseudomonadota; Gammaproteobacteria; Oceanospirillales; Halomonadaceae; Vreelandella
Glycoside Hydrolases (GH) in 24 proteins; GlycosylTransferases (GT) in 40 proteins; Polysaccharide Lyases (PL) in 1 proteins; Carbohydrate Esterases (CE) in 2 proteins; Carbohydrate-Binding Modules (CBM) in 7 proteins

GH2
  FX987_05255 [QKS27434.1]
GH3
  FX987_01489 [QKS23724.1]
GH13
  FX987_01771 [QKS24004.1]
  FX987_01765 [QKS23998.1]
  FX987_00485 [QKS22734.1]
GH23
  FX987_00739 [QKS22987.1]
  FX987_02559 [QKS24777.1]
  FX987_02907 [QKS25117.1]
GH23+CBM50
  FX987_01378 [QKS23618.1]
GH24
  FX987_04398 [QKS26589.1]
  FX987_02392 [QKS24610.1]
GH31
  FX987_05251 [QKS27430.1]
GH33
  FX987_01930 [QKS24156.1]
GH43+CBM91
  FX987_03104 [QKS25308.1]
GH73
  FX987_04153 [QKS26348.1]
GH103
  FX987_02087 [QKS24313.1]
  FX987_01616 [QKS23849.1]
GH104
  FX987_01300 [QKS23541.1]
GH186
  FX987_00167 [QKS22425.1]
  FX987_04756 [QKS26939.1]
GHnc
  FX987_00368 [QKS22620.1]
  FX987_03344 [QKS25548.1]
  FX987_00836 [QKS23084.1]
  FX987_01615 [QKS23848.1]
GT2
  FX987_01030 [QKS23277.1]
  FX987_04700 [QKS26883.1]
  FX987_00576 [QKS22825.1]
  FX987_00448 [QKS22697.1]
  FX987_01028 [QKS23275.1]
  FX987_04076 [QKS26279.1]
  FX987_04757 [QKS26940.1]
  FX987_00572 [QKS22821.1]
  FX987_01033 [QKS23280.1]
  FX987_01029 [QKS23276.1]
GT2+GT2
  FX987_00574 [QKS22823.1]
GT4
  FX987_01077 [QKS23323.1]
  FX987_00562 [QKS22811.1]
  FX987_04077 [QKS26280.1]
  FX987_04075 [QKS26278.1]
  FX987_02131 [QKS24354.1]
  FX987_01026 [QKS23273.1]
  FX987_00162 [QKS22420.1]
  FX987_04316 [QKS26507.1]
  FX987_00457 [QKS22706.1]
  FX987_00451 [QKS22700.1]
  FX987_04817 [QKS26999.1]
  FX987_00246 [QKS22502.1]
GT4+GT4
  FX987_00560 [QKS22809.1]
  FX987_00453 [QKS22702.1]
GT8
  FX987_04078 [QKS26281.1]
GT9
  FX987_04081 (fragment) [QKS26284.1]
  FX987_04072 [QKS26275.1]
GT19
  FX987_04678 [QKS26861.1]
GT28
  FX987_00799 [QKS23047.1]
GT30
  FX987_04083 [QKS26286.1]
GT51
  FX987_02166 [QKS24389.1]
  FX987_02608 [QKS24825.1]
  FX987_04875 [QKS27057.1]
GT81
  FX987_00472 [QKS22721.1]
GT107+GT107
  FX987_00590 [QKS22839.1]
GT119
  FX987_01617 [QKS23850.1]
  FX987_00798 [QKS23046.1]
GT121
  FX987_01014 [QKS23261.1]
  FX987_04079 [QKS26282.1]
PLnc
  FX987_00561 [QKS22810.1]
CE4
  FX987_02753 [QKS24970.1]
CE11
  FX987_00805 [QKS23053.1]
CBM35+CBM35+CBM35+CBM35+CBM35+CBM6+CBM6+CBM6+CBM6
  FX987_04205 [QKS26400.1]
CBM50
  FX987_02638 [QKS24855.1]
  FX987_00723 [QKS22971.1]
CBM57+CBM57
  FX987_00605 [QKS22853.1]